Chlorocyclohexane and chlorobenzene degradation - Actinocatenispora thailandica
KEGG pathway atl00361
Organism: Actinocatenispora thailandica (Prokaryotes > Bacteria > Actinomycetota > Actinocatenispora)
The steps and any description are KEGG's general ones. This genome's genes are matched to them by orthology.
Class: Metabolism > Xenobiotics biodegradation and metabolism

## Reactions
* 2,5-Dichloro-carboxymethylenebut-2-en-4-olide => 2,5-Dichloro-4-oxohex-2-enedioate. 2,5-Dichloro-carboxymethylenebut-2-en-4-olide + H2O <=> 2,5-Dichloro-4-oxohex-2-enedioate (R06835, EC 3.1.1.45). Catalysed by carboxymethylenebutenolidase: Athai_34080, Athai_55150, Athai_00260.
* Chloroacetic acid => Glycolate. Chloroacetic acid + H2O <=> Glycolate + Hydrochloric acid (R05287, EC 3.8.1.3). Catalysed by haloacetate dehalogenase: Athai_09550.
* cis-2-Chloro-4-carboxymethylenebut-2-en-1,4-olide => 2-Chloromaleylacetate. cis-2-Chloro-4-carboxymethylenebut-2-en-1,4-olide + H2O <=> 2-Chloromaleylacetate (R05511, EC 3.1.1.45). Catalysed by carboxymethylenebutenolidase: Athai_34080, Athai_55150, Athai_00260.
* trans-4-Carboxymethylenebut-2-en-4-olide => 2-Maleylacetate. trans-4-Carboxymethylenebut-2-en-4-olide + H2O <=> 2-Maleylacetate (R06838, EC 3.1.1.45). Catalysed by carboxymethylenebutenolidase: Athai_34080, Athai_55150, Athai_00260.
* cis-4-Carboxymethylenebut-2-en-4-olide => 2-Maleylacetate. cis-4-Carboxymethylenebut-2-en-4-olide + H2O <=> 2-Maleylacetate (R03893, EC 3.1.1.45). Catalysed by carboxymethylenebutenolidase: Athai_34080, Athai_55150, Athai_00260.
* Protoanemonin => cis-Acetylacrylate. Protoanemonin + H2O <=> cis-Acetylacrylate (R05510, EC 3.1.1.45). Catalysed by carboxymethylenebutenolidase: Athai_34080, Athai_55150, Athai_00260.
* 2,3,5-Trichlorodienelactone => 2,3,5-Trichloromaleylacetate. 2,3,5-Trichlorodienelactone + H2O <=> 2,3,5-Trichloromaleylacetate (R09136, EC 3.1.1.45). Catalysed by carboxymethylenebutenolidase: Athai_34080, Athai_55150, Athai_00260.
